One subsystem of EMBL GEMs Saccharopolyspora jiangxiensis CGMCC 4 3529, a genome-scale metabolic model of Saccharopolyspora jiangxiensis CGMCC 4 3529: 12 reactions and 19 genes.
The model file names no subsystems; reactions are grouped by the subsystem or pathway that their identifiers have in BiGG, VMH, KEGG or MetaCyc, so a group may be only a fragment of its pathway.

1. Oxoglutarate dehydrogenase (dihydrolipoamide S-succinyltransferase), EC 2.3.1.61
   CoA + S Succinyldihydrolipoamide -> Succinyl-CoA + Dihydrolipoamide  (cytosol)
   Genes: WP_093357864.1

2. Succinyl-CoA synthetase (ADP-forming), EC 6.2.1.5
   ATP + CoA + Succinate <-> ADP + Phosphate + Succinyl-CoA  (cytosol)
   Genes: WP_093155036.1 and WP_093352499.1

3. Fumarate reductase
   Fumarate + Menaquinol 8 -> Menaquinone 8 + Succinate  (cytosol)
   Genes: (WP_093157273.1 and WP_093157274.1 and WP_093157277.1 and WP_093352669.1) or (WP_093157273.1 and WP_093157274.1 and WP_093348942.1 and WP_093352669.1) or (WP_093157273.1 and WP_093157274.1 and WP_093348944.1 and WP_093352669.1)

4. Fumarate reductase, EC 1.3.99.1
   2-Demethylmenaquinol 8 + Fumarate -> 2-Demethylmenaquinone 8 + Succinate  (cytosol)
   Genes: (WP_093157273.1 and WP_093157274.1 and WP_093157277.1 and WP_093352669.1) or (WP_093157273.1 and WP_093157274.1 and WP_093348942.1 and WP_093352669.1) or (WP_093157273.1 and WP_093157274.1 and WP_093348944.1 and WP_093352669.1)

5. Fumarase, EC 4.2.1.2
   Fumarate + H2O <-> L-Malate  (cytosol)
   Genes: WP_093349413.1 or WP_093355157.1

6. Malate dehydrogenase, EC 1.1.1.37
   L-Malate + NAD+ <-> H+ + NADH + Oxaloacetate  (cytosol)
   Genes: WP_093353418.1 or WP_093356873.1

7. Citrate synthase, EC 2.3.3.3
   Acetyl-CoA + H2O + Oxaloacetate -> Citrate + CoA + H+  (cytosol)
   Genes: WP_093155956.1 or WP_093349965.1

8. Aconitase, EC 4.2.1.3
   Citrate <-> Isocitrate  (cytosol)
   Genes: WP_093356479.1

9. Isocitrate dehydrogenase (NADP), EC 1.1.1.42
   Isocitrate + NADP+ <-> 2-Oxoglutarate + CO2 + NADPH  (cytosol)
   Genes: WP_093352582.1

10. 2 oxoglutarate decarboxylase, EC 4.1.1.71
   2-Oxoglutarate + H+ -> CO2 + Succinic semialdehyde  (cytosol)
   Genes: WP_093356982.1

11. Citrate lyase, EC 4.1.3.6
   Citrate -> Acetate + Oxaloacetate  (cytosol)
   Genes: WP_093347055.1

12. Succinate dehydrogenase, EC 1.3.5.1
   FADH2 + Fumarate -> FAD + Succinate  (cytosol)
   Genes: (WP_093157273.1 and WP_093157274.1 and WP_093157277.1 and WP_093352669.1) or (WP_093157273.1 and WP_093157274.1 and WP_093348942.1 and WP_093352669.1) or (WP_093157273.1 and WP_093157274.1 and WP_093348944.1 and WP_093352669.1)

Subsystem: Citric Acid Cycle